MapMan bin: Protein homeostasis > autophagy > phagophore expansion > ATG8-phosphatidylethanolamine conjugation system > ATG8-maturation peptidase (ATG4)
Species: Lupinus albus
Database: MapMan bin assignment (PLAZA 5.0)
Identifier: 19.3.3.4.2
Parent bin: Protein homeostasis > autophagy > phagophore expansion > ATG8-phosphatidylethanolamine conjugation system

Genes assigned to this bin (2):
- Lalb_Chr01g0021691
- Lalb_Chr03g0040611
